A KEGG organism pathway
Organism: Streptomyces albireticuli (Prokaryotes > Bacteria > Actinomycetota > Streptomyces)
The steps and any description are KEGG's general ones. This genome's genes are matched to them by orthology.

Genes
- rne (SMD11_4542): ribonuclease E [K08300; EC 3.1.26.12]
- SMD11_0239: enolase [K01689; EC 4.2.1.11]
- SMD11_4113: enolase [K01689; EC 4.2.1.11]
- SMD11_7030: 2-phospho-D-glycerate hydro-lyase [K01689; EC 4.2.1.11]
- pnp (SMD11_1867): polynucleotide phosphorylase [K00962; EC 2.7.7.8]
- recQ (SMD11_1794): ATP-dependent DNA helicase RecQ [K03654; EC 5.6.2.4]
- recQ (SMD11_3976): ATP-dependent DNA helicase RecQ [K03654; EC 5.6.2.4]
- rho (SMD11_2220): transcription termination factor Rho [K03628]
- rnj (SMD11_1858): ribonuclease [K12574; EC 3.1.-.-]
- dnaK (SMD11_3577): molecular chaperone DnaK [K04043]
- groEL (SMD11_2837): molecular chaperone GroEL [K04077; EC 5.6.1.7]
- groEL (SMD11_3898): molecular chaperone GroEL [K04077; EC 5.6.1.7]
- ppk (SMD11_2903): polyphosphate kinase [K00937; EC 2.7.4.1]
- pcnB (SMD11_3424): RNA nucleotidyltransferase [K00974; EC 2.7.7.72, 3.1.3.-, 3.1.4.-]

Name of this pathway: RNA degradation - Streptomyces albireticuli
KEGG pathway salj03018
Class: Genetic Information Processing > Folding, sorting and degradation
